Pathway: Thiamine metabolism - Leptospira weilii
KEGG pathway lwl00730
Organism: Leptospira weilii (Prokaryotes > Bacteria > Spirochaetota > Leptospira)
Projected from a reference pathway through KEGG orthologs, so not all of it need apply to this organism.
Class: Metabolism > Metabolism of cofactors and vitamins

Thiamine salvage pathway, HMP/HET => TMP (module M00899, complete in this genome):
(1) 5-(2-Hydroxyethyl)-4-methylthiazole => 4-Methyl-5-(2-phosphooxyethyl)thiazole. ATP + 5-(2-Hydroxyethyl)-4-methylthiazole <=> ADP + 4-Methyl-5-(2-phosphooxyethyl)thiazole (R04448, EC 2.7.1.50). Catalysed by hydroxyethylthiazole kinase: thiM (FHG68_15855).
(2) New starting compound: 4-Amino-5-hydroxymethyl-2-methylpyrimidine => 4-Amino-2-methyl-5-(phosphooxymethyl)pyrimidine. ATP + 4-Amino-5-hydroxymethyl-2-methylpyrimidine <=> ADP + 4-Amino-2-methyl-5-(phosphooxymethyl)pyrimidine (R03471, EC 2.7.1.49). Catalysed by hydroxymethylpyrimidine/phosphomethylpyrimidine kinase: thiD (FHG68_00590).
(3) 4-Amino-2-methyl-5-(phosphooxymethyl)pyrimidine => 4-Amino-5-hydroxymethyl-2-methylpyrimidine diphosphate. ATP + 4-Amino-2-methyl-5-(phosphooxymethyl)pyrimidine <=> ADP + 4-Amino-5-hydroxymethyl-2-methylpyrimidine diphosphate (R04509, EC 2.7.4.7). Catalysed by hydroxymethylpyrimidine/phosphomethylpyrimidine kinase: thiD.
(4) 4-Amino-5-hydroxymethyl-2-methylpyrimidine diphosphate + 4-Methyl-5-(2-phosphooxyethyl)thiazole => Thiamin monophosphate. 4-Amino-5-hydroxymethyl-2-methylpyrimidine diphosphate + 4-Methyl-5-(2-phosphooxyethyl)thiazole <=> Diphosphate + Thiamin monophosphate (R03223, EC 2.5.1.3). Catalysed by thiamine-phosphate pyrophosphorylase: FHG68_11580.

Thiamine biosynthesis, archaea, AIR (+ NAD+) => TMP/TPP (module M00896, partly present):
(1) Glycine + NAD+ => ADP-5-ethyl-4-methylthiazole-2-carboxylate. Reaction R12026. No gene is listed for this step.
(2) ADP-5-ethyl-4-methylthiazole-2-carboxylate => 2-(2-Carboxy-4-methylthiazol-5-yl)ethyl phosphate. Reaction R10711. No gene is listed for this step.
(3) New starting compound: Aminoimidazole ribotide => 4-Amino-2-methyl-5-(phosphooxymethyl)pyrimidine. Aminoimidazole ribotide + S-Adenosyl-L-methionine <=> 4-Amino-2-methyl-5-(phosphooxymethyl)pyrimidine + 5'-Deoxyadenosine + L-Methionine + Formate + CO (R03472, EC 4.1.99.17). Catalysed by phosphomethylpyrimidine synthase: thiC (FHG68_03230).
(4) 4-Amino-2-methyl-5-(phosphooxymethyl)pyrimidine => 4-Amino-5-hydroxymethyl-2-methylpyrimidine diphosphate. Reaction R04509 (thiD), as in step 3 of module M00899.
(5) 4-Amino-5-hydroxymethyl-2-methylpyrimidine diphosphate + 2-(2-Carboxy-4-methylthiazol-5-yl)ethyl phosphate => Thiamin monophosphate. 4-Amino-5-hydroxymethyl-2-methylpyrimidine diphosphate + 2-(2-Carboxy-4-methylthiazol-5-yl)ethyl phosphate <=> Thiamin monophosphate + Diphosphate + CO2 (R10712, EC 2.5.1.3). Catalysed by thiamine-phosphate pyrophosphorylase: FHG68_11580.
(6) Thiamin monophosphate => Thiamin diphosphate. ATP + Thiamin monophosphate <=> ADP + Thiamin diphosphate (R00617, EC 2.7.4.16). Catalysed by thiamine-monophosphate kinase: thiL (FHG68_02405).

Further reactions:
Thiamin monophosphate => Thiamine. Thiamin monophosphate + H2O <=> Thiamine + Orthophosphate (R02135, EC 3.1.3.100). Catalysed by ribosome biogenesis GTPase / thiamine phosphate phosphatase: rsgA (FHG68_00605), rsgA (FHG68_02720).
Thiamin diphosphate => Thiamin monophosphate. Thiamin diphosphate + H2O <=> Thiamin monophosphate + Orthophosphate (R00615, EC 3.6.1.-). Catalysed by ribosome biogenesis GTPase / thiamine phosphate phosphatase: rsgA.
Thiamin diphosphate => Thiamin triphosphate. Thiamin diphosphate + ADP <=> Thiamin triphosphate + AMP (R11319, EC 2.7.4.3). Catalysed by adenylate kinase: FHG68_16395.
D-Glyceraldehyde 3-phosphate + Pyruvate => 1-Deoxy-D-xylulose 5-phosphate. Pyruvate + D-Glyceraldehyde 3-phosphate <=> 1-Deoxy-D-xylulose 5-phosphate + CO2 (R05636, EC 2.2.1.7). Catalysed by 1-deoxy-D-xylulose-5-phosphate synthase: dxs (FHG68_05565).
[Enzyme]-cysteine + L-Cysteine => [Enzyme]-S-sulfanylcysteine. [Enzyme]-cysteine + L-Cysteine <=> [Enzyme]-S-sulfanylcysteine + L-Alanine (R07460, EC 2.8.1.7). Catalysed by cysteine desulfurase: FHG68_10230.

Modules complete in this genome:
Thiamine salvage pathway, HMP/HET => TMP (M00899)
